Pathway: Glycerolipid metabolism - Haloarcula hispanica N601
KEGG pathway hhn00561
Organism: Haloarcula hispanica N601 (Prokaryotes > Archaea > Methanobacteriota > Haloarcula)
The steps and any description are KEGG's general ones. This genome's genes are matched to them by orthology.
Class: Metabolism > Lipid metabolism

## Reactions
UDP-glucose => UDP-6-sulfoquinovose. UDP-glucose + Sulfite <=> UDP-6-sulfoquinovose + H2O (R05775, EC 3.13.1.1). Catalysed by UDP-sulfoquinovose synthase: HISP_02560.
Glycerol => sn-Glycerol 3-phosphate. ATP + Glycerol <=> ADP + sn-Glycerol 3-phosphate (R00847, EC 2.7.1.30). Catalysed by glycerol kinase: glpK (HISP_06445).
1,2-Diacyl-3-alpha-D-glucosyl-sn-glycerol => alpha-Kojibiosyldiacylglycerol. UDP-glucose + 1,2-Diacyl-3-alpha-D-glucosyl-sn-glycerol <=> UDP + alpha-Kojibiosyldiacylglycerol (R05164, EC 2.4.1.208). Catalysed by 1,2-diacylglycerol-3-alpha-glucose alpha-1,2-glucosyltransferase: HISP_09885.
D-Glyceraldehyde <=> D-Glycerate. D-Glyceraldehyde + NAD+ + H2O <=> D-Glycerate + NADH + H+ (R01752, EC 1.2.1.3). Catalysed by aldehyde dehydrogenase (NAD+): HISP_04880, HISP_14760, HISP_12640, HISP_17025.
D-Glycerate => 2-Phospho-D-glycerate. D-Glycerate + ATP <=> 2-Phospho-D-glycerate + ADP (R08572, EC 2.7.1.165). Catalysed by glycerate 2-kinase: HISP_18935.
